# Carotenoid biosynthesis - Streptomyces kanamyceticus
KEGG pathway ska00906
Organism: Streptomyces kanamyceticus (Prokaryotes > Bacteria > Actinomycetota > Streptomyces)
The steps and any description are KEGG's general ones. This genome's genes are matched to them by orthology.
Class: Metabolism > Metabolism of terpenoids and polyketides

Reactions:
* Geranylgeranyl diphosphate => Prephytoene diphosphate. 2 Geranylgeranyl diphosphate <=> Diphosphate + Prephytoene diphosphate (R02065, EC 2.5.1.32). Catalysed by 15-cis-phytoene synthase: hpnD (CP970_04400).
* Prephytoene diphosphate => 15-cis-Phytoene. Prephytoene diphosphate <=> Diphosphate + 15-cis-Phytoene (R04218, EC 2.5.1.32). Catalysed by 15-cis-phytoene synthase: hpnD.
* Prephytoene diphosphate => 15-cis-Phytoene. Prephytoene diphosphate <=> all-trans-Phytoene + Diphosphate (R07270, EC 2.5.1.32). Catalysed by 15-cis-phytoene synthase: hpnD.
